RNA processing > RNA surveillance > mRNA deadenylation-dependent decay > mRNA helicase (DHH1/DDX6)
Anthoceros agrestis, MapMan bin assignment (PLAZA 5.0)

Identifier: 16.4.2.6
Parent bin: RNA processing > RNA surveillance > mRNA deadenylation-dependent decay

Genes assigned to this bin (1):
- AagrBONN_evm.TU.Sc2ySwM_117.4110
